Organism: Digitaria exilis
Source: MapMan bin assignment (PLAZA 5.0)

Genes assigned to this bin (4):
Dexi1A01G0021360 Dexi1A01G0021370 Dexi1B01G0019900 Dexi1B01G0019910

MapMan bin: Clade-specific metabolism > Brassicaceae > glucosinolate degradation > nitrilase
Identifier: 30.1.2.5
Parent bin: Clade-specific metabolism > Brassicaceae > glucosinolate degradation
